Ergosterol biosynthesis in Kockovaella imperatae

Class: Steroid metabolism. Proteins placed by automatic annotation (unreviewed entries).

Other members. Genes: BD324DRAFT_613557 (A0A1Y1UVE5)
